Trehalose biosynthesis in Corynebacterium jeikeium K411

Class: Glycan biosynthesis. Proteins placed by automatic annotation (unreviewed entries).

Member: trehalose-phosphatase (EC 3.1.3.12). Genes: otsB (jk0330, Q4JXH5)
  alpha,alpha-trehalose 6-phosphate + H2O = alpha,alpha-trehalose + phosphate [RHEA:23420]
Other members. Genes: treZ (jk0773, Q4JW72)
